Organism: Cyanidioschyzon merolae
Source: MapMan bin assignment (Mercator4 X4, Ensembl Plants 39)

Genes assigned to this bin (1):
- atpG (ATP synthase CF0 beta' chain)

MapMan bin: Photosynthesis > photophosphorylation > ATP synthase complex > membrane CF0 subcomplex > subunit b_
Identifier: 1.1.9.1.3
Parent bin: Photosynthesis > photophosphorylation > ATP synthase complex > membrane CF0 subcomplex
